One subsystem of Gut microbiome atlas model msp_1607c, a genome-scale metabolic model of unclassified Olsenella (metagenomic species pangenome msp_1607c): 4 reactions.
The model file names no subsystems; reactions are grouped by the subsystem or pathway that their identifiers have in BiGG, VMH, KEGG or MetaCyc, so a group may be only a fragment of its pathway.

1. ATP:D-glucose 6-phosphotransferase, EC 2.7.1.1, 2.7.1.2
   ATP + D-Glucose => ADP + D-glucose-6-phosphate  (cytosol)

2. dTTP:alpha-D-glucose-1-phosphate thymidylyltransferase, EC 2.7.7.24, 2.7.7.33
   Glucose-1-phosphate + TTP <=> PPi + dTDPglucose  (cytosol)

3. dTDP-4-dehydro-6-deoxy-D-glucose 3,5-epimerase, EC 5.1.3.13
   dTDP-4-oxo-6-deoxy-D-glucose <=> dTDP-4-oxo-L-rhamnose  (cytosol)

4. dTDP-6-deoxy-L-mannose:NADP+ 4-oxidoreductase, EC 1.1.1.133
   NADPH + H+ + dTDP-4-oxo-L-rhamnose => NADP + dTDP-rhamnose  (cytosol)

Subsystem: Streptomycin biosynthesis